MapMan bin: Protein homeostasis > ubiquitin-proteasome system > ubiquitin-fold protein deconjugation > RUB deconjugation > COP9 signalosome complex > component CSN2
Species: Coffea canephora
Database: MapMan bin assignment (PLAZA 5.0)
Identifier: 19.2.3.3.1.2
Parent bin: Protein homeostasis > ubiquitin-proteasome system > ubiquitin-fold protein deconjugation > RUB deconjugation > COP9 signalosome complex

Genes assigned to this bin (1):
- Cc00_g24230
